EMBL GEMs Sporomusa acidovorans Mol: Glycine, serine, alanine, and threonine metabolism
Organism: Sporomusa acidovorans Mol
3 reactions and 2 genes.
The model file names no subsystems; reactions are grouped by the subsystem or pathway that their identifiers have in BiGG, VMH, KEGG or MetaCyc, so a group may be only a fragment of its pathway.

reaction | equation | compartment | EC | gene rule | PMID
HSDx | L-Homoserine + Nicotinamide adenine dinucleotide ⇌ L-Aspartate 4-semialdehyde + H+ + Nicotinamide adenine dinucleotide - reduced | cytosol | 1.1.1.3 | WP_093791349.1 | -
THRA2i: L-allo-Threonine Aldolase | L-Allo-threonine → Acetaldehyde + Glycine | cytosol | 4.1.2.5 | WP_093796148.1 | -
THRAi: Threonine aldolase | L-Threonine → Acetaldehyde + Glycine | cytosol | 4.1.2.5 | WP_093796148.1 | -